Organism: Thermodesulfomicrobium WS, genome GCF_027925145.1 (Thermodesulfobacteriota); 4 of 9 orthologous groups of one pathway present.

- UbiA, 4-hydroxybenzoate polyprenyltransferase (COG0382; EC 2.5.1.39): QMF81_RS10245 (WP_281750705.1, 282 aa)
- UbiD, 3-polyprenyl-4-hydroxybenzoate decarboxylase catalytic subunit (COG0043; EC 4.1.1.98): QMF81_RS03285 (WP_281751991.1, 611 aa)
- UbiX, 3-polyprenyl-4-hydroxybenzoate decarboxylase partner subunit (COG0163; EC 2.5.1.129): QMF81_RS06690 (WP_281749970.1, 201 aa)
- UbiG, 2-polyprenyl-6-hydroxyphenol methylase (COG2227; EC 2.1.1.222): QMF81_RS05045 (WP_281752636.1, 234 aa), QMF81_RS05255 (WP_281752712.1, 282 aa), QMF81_RS07320 (WP_281750108.1, 372 aa)
Not found in this genome: UbiC (COG3161), UbiH (COG0654), AarF (COG0661), COQ7 (COG2941), COQ4 (COG5031)

Pathway or system: Ubiquinone biosynthesis.
